Apoptosis regulator BAX (Bax, UniProt Q64383)

Organism: Rattus norvegicus

Regulation
Apoptosis regulator BAX inhibits (-) Apoptosis regulator Bcl-2
Apoptosis regulator BAX activates (+) Apoptosis regulator BAX

Function
Accelerates programmed cell death by binding to, and antagonizing the apoptosis repressor BCL2 or its adenovirus homolog E1B 19k protein. Under stress conditions, undergoes a conformation change that causes translocation to the mitochondrion membrane, leading to the release of cytochrome c that then triggers apoptosis. Promotes activation of CASP3, and thereby apoptosis.